L-proline biosynthesis in Thermus arciformis

Class: Amino-acid biosynthesis. Proteins placed by automatic annotation (unreviewed entries).

Sub-pathway: L-glutamate 5-semialdehyde from L-glutamate
Step 1 of 2: glutamate 5-kinase (EC 2.7.2.11). Genes: proB (SAMN04488243_12827, A0A1G7ISN3)
  L-glutamate + ATP = L-glutamyl 5-phosphate + ADP [RHEA:14877]
Step 2 of 2: glutamate-5-semialdehyde dehydrogenase (EC 1.2.1.41). Genes: proA (SAMN04488243_12826, A0A1G7IS92)
  L-glutamate 5-semialdehyde + phosphate + NADP(+) = L-glutamyl 5-phosphate + NADPH + H(+) [RHEA:19541]

Sub-pathway: L-proline from L-glutamate 5-semialdehyde
Step 1 of 1: pyrroline-5-carboxylate reductase (EC 1.5.1.2). Genes: proC (SAMN04488243_10363, A0A1G7DP06)
  L-proline + NAD(+) = (S)-1-pyrroline-5-carboxylate + NADH + 2 H(+) [RHEA:14105]
  L-proline + NADP(+) = (S)-1-pyrroline-5-carboxylate + NADPH + 2 H(+) [RHEA:14109]
